One subsystem of Path2Models BMID000000140753, a genome-scale metabolic model of Aspergillus flavus (strain ATCC 200026 / FGSC A1120 / NRRL 3357 / JCM 12722 / SRRC 167): 40 reactions and 50 genes.
The model assigns no subsystems; reactions are grouped by the KEGG pathway of their KEGG reaction, so a group may be only a fragment of its pathway. Arrows are two-way because the pipeline did not curate directions.

1. Succinate:ubiquinone oxidoreductase, EC 1.3.5.1
   succinate(2-) + Ubiquinone <-> Ubiquinol + fumarate(2-)  (intracellular)
   Genes: AFLA_083880 or AFLA_098290 or AFLA_099990 or AFLA_119870
   KEGG R02164

2. (S)-malate hydro-lyase (fumarate-forming), EC 4.2.1.2
   H2O + fumarate(2-) <-> (S)-malate  (intracellular)
   Genes: AFLA_091270
   KEGG R01082

3. (S)-malate:NAD+ oxidoreductase, EC 1.1.1.299, 1.1.1.37, 1.1.1.38
   H(+) + NADH(2-) + oxaloacetate <-> NAD(+) + (S)-malate  (intracellular)
   Genes: AFLA_054750 or AFLA_076710
   KEGG R00342

4. (S)-malate:NAD+ oxidoreductase (decarboxylating), EC 1.1.1.38, 1.1.1.39, 1.1.1.40, 4.1.1.3
   NAD(+) + (S)-malate <-> NADH(2-) + CO(2) + pyruvate  (intracellular)
   Genes: AFLA_071570 or AFLA_046740
   KEGG R00214

5. pyruvate:thiamin diphosphate acetaldehydetransferase (decarboxylating), EC 1.2.4.1, 2.2.1.6, 4.1.1.1
   H(+) + H(+) + pyruvate + Thiamine diphosphate <-> CO(2) + 2-Hydroxyethyl-ThPP  (intracellular)
   Genes: AFLA_020040 or AFLA_031570 or AFLA_089560 or AFLA_021960 or AFLA_035290 or AFLA_089210 or AFLA_000930 or AFLA_112640 or AFLA_043110 or AFLA_076680
   KEGG R00014

6. R03270, EC 1.2.4.1
   H(+) + [Dihydrolipoyllysine-residue acetyltransferase] S-acetyldihydrolipoyllysine + Thiamine diphosphate <-> 2-Hydroxyethyl-ThPP + Enzyme N6-(lipoyl)lysine  (intracellular)
   Genes: AFLA_021960 or AFLA_035290 or AFLA_089210 or AFLA_020040 or AFLA_031570 or AFLA_043110 or AFLA_076680 or AFLA_089560
   KEGG R03270

7. enzyme N6-(dihydrolipoyl)lysine:NAD+ oxidoreductase, EC 1.8.1.4
   H(+) + NADH(2-) + Enzyme N6-(lipoyl)lysine <-> dihydrolipoylprotein + NAD(+)  (intracellular)
   Genes: AFLA_043110 or AFLA_084130 or AFLA_084140 or AFLA_104010 or AFLA_028090 or AFLA_107590 or AFLA_128600 or AFLA_020040 or AFLA_021960 or AFLA_031570 or AFLA_035290 or AFLA_076680 or AFLA_089210 or AFLA_089560
   KEGG R07618

8. acetyl-CoA:enzyme N6-(dihydrolipoyl)lysine S-acetyltransferase, EC 2.3.1.12
   dihydrolipoylprotein + acetyl-CoA(4-) <-> CoA + [Dihydrolipoyllysine-residue acetyltransferase] S-acetyldihydrolipoyllysine  (intracellular)
   Genes: AFLA_076680 or AFLA_020040 or AFLA_021960 or AFLA_031570 or AFLA_035290 or AFLA_043110 or AFLA_089210 or AFLA_089560
   KEGG R02569

9. Acetaldehyde:NAD+ oxidoreductase, EC 1.17.1.4, 1.2.1.18, 1.2.1.19, 1.2.1.21, 1.2.1.22, 1.2.1.24, 1.2.1.28, 1.2.1.3, 1.2.1.31, 1.2.1.32, 1.2.1.36, 1.2.1.39, 1.2.1.41, 1.2.1.46, 1.2.1.47, 1.2.1.48, 1.2.1.5, 1.2.1.69, 1.2.1.8, 1.5.1.12
   H2O + acetaldehyde + NAD(+) <-> 2 H(+) + NADH(2-) + acetate  (intracellular)
   Genes: AFLA_057740 or AFLA_108790 or AFLA_111070
   KEGG R00710

10. Acetaldehyde:NADP+ oxidoreductase, EC 1.2.1.3, 1.2.1.4, 1.2.1.5
   H2O + NADP(+) + acetaldehyde <-> 2 H(+) + acetate + NADPH  (intracellular)
   Genes: AFLA_111070 or AFLA_057740 or AFLA_108790
   KEGG R00711

11. ATP:acetate phosphotransferase, EC 2.7.2.1, 2.7.2.15
   acetyl phosphate(2-) + ADP <-> acetate + ATP  (intracellular)
   Genes: AFLA_031910
   KEGG R00315

12. Acetyl-CoA hydrolase, EC 3.1.2.1
   H2O + acetyl-CoA(4-) <-> H(+) + CoA + acetate  (intracellular)
   Genes: AFLA_078380
   KEGG R00227

13. ATP:acetate adenylyltransferase, EC 6.2.1.1
   H(+) + acetate + ATP <-> diphosphate(3-) + acetyl AMP  (intracellular)
   Genes: AFLA_027070
   KEGG R00316

14. acetyl adenylate:CoA acetyltransferase, EC 6.2.1.1
   H(+) + AMP + acetyl-CoA(4-) <-> CoA + acetyl AMP  (intracellular)
   Genes: AFLA_027070
   KEGG R00236

15. diphosphate:acetate phosphotransferase, EC 2.7.2.12
   acetyl phosphate(2-) + phosphate <-> diphosphate(3-) + acetate  (intracellular)
   Genes: AFLA_031910
   KEGG R00320

16. Acetate:CoA ligase (ADP-forming), EC 6.2.1.13
   CoA + acetate + ATP <-> acetyl-CoA(4-) + ADP + phosphate  (intracellular)
   Genes: AFLA_027070
   KEGG R00229

17. Acetyl-CoA:acetyl-CoA C-acetyltransferase, EC 2.3.1.16, 2.3.1.9
   CoA + acetoacetyl-CoA(4-) <-> 2 acetyl-CoA(4-)  (intracellular)
   Genes: AFLA_008310 or AFLA_012160
   KEGG R00238

18. acetyl-CoA:3-methyl-2-oxobutanoate C-acetyltransferase (thioester-hydrolysing, carboxymethyl-forming), EC 2.3.3.13, 4.1.3.12
   H2O + acetyl-CoA(4-) + 3-methyl-2-oxobutanoate <-> H(+) + CoA + (2S)-2-isopropylmalate(2-)  (intracellular)
   Genes: AFLA_084660
   KEGG R01213

19. acetyl-CoA:2-oxoglutarate C-acetyltransferase (thioester-hydrolysing, carboxymethyl forming), EC 2.3.3.14, 4.1.3.21
   H2O + 2-oxoglutarate + acetyl-CoA(4-) <-> H(+) + (2R)-homocitrate + CoA  (intracellular)
   Genes: AFLA_026530
   KEGG R00271

20. acetyl-CoA:glyoxylate C-acetyltransferase (thioester-hydrolysing, carboxymethyl-forming), EC 2.3.3.9, 4.1.3.2
   H2O + acetyl-CoA(4-) + glyoxylate <-> H(+) + CoA + (S)-malate  (intracellular)
   Genes: AFLA_049390
   KEGG R00472

21. (S)-Malate:NADP+ oxidoreductase(oxaloacetate-decarboxylating), EC 1.1.1.38, 1.1.1.39, 1.1.1.40, 4.1.1.3
   CO(2) + pyruvate + NADPH <-> NADP(+) + (S)-malate  (intracellular)
   Genes: AFLA_046740
   KEGG R00216

22. (S)-Lactate:oxaloacetate oxidoreductase, EC 1.1.99.7
   pyruvate + (S)-malate <-> (S)-lactate + oxaloacetate  (intracellular)
   Genes: AFLA_003700 or AFLA_112920
   KEGG R01447

23. (S)-Lactate:ferricytochrome-c 2-oxidoreductase, EC 1.1.2.3
   2 H(+) + pyruvate + 2 ferrocytochrome c <-> (S)-lactate + 2 ferricytochrome c  (intracellular)
   Genes: AFLA_003700 or AFLA_112920
   KEGG R00196

24. (R)-Lactate:ferricytochrome-c 2-oxidoreductase, EC 1.1.2.4
   2 H(+) + pyruvate + 2 ferrocytochrome c <-> 2 ferricytochrome c + (R)-lactate  (intracellular)
   Genes: AFLA_028110 or AFLA_071670 or AFLA_101000
   KEGG R00197

25. (R)-Lactate:NAD+ oxidoreductase, EC 1.1.1.28
   H(+) + NADH(2-) + pyruvate <-> (R)-lactate + NAD(+)  (intracellular)
   Genes: AFLA_109930
   KEGG R00704

26. (R)-S-Lactoylglutathione hydrolase, EC 3.1.2.6
   H(+) + (R)-lactate + glutathione <-> (R)-S-lactoylglutathionate(1-) + H2O  (intracellular)
   Genes: AFLA_093910
   KEGG R01736

27. (R)-S-Lactoylglutathione methylglyoxal-lyase (isomerizing), EC 4.4.1.5
   methylglyoxal + glutathione <-> (R)-S-lactoylglutathionate(1-)  (intracellular)
   Genes: AFLA_036660 or AFLA_136660
   KEGG R02530

28. (S)-Lactate:NAD+ oxidoreductase, EC 1.1.1.27
   H(+) + NADH(2-) + pyruvate <-> (S)-lactate + NAD(+)  (intracellular)
   Genes: AFLA_003700 or AFLA_112920
   KEGG R00703

29. ATP:oxaloacetate carboxy-lyase (transphosphorylating;phosphoenolpyruvate-forming), EC 4.1.1.49
   CO(2) + ADP + phosphoenolpyruvate <-> ATP + oxaloacetate  (intracellular)
   Genes: AFLA_036370
   KEGG R00341

30. Pyruvate:carbon-dioxide ligase (ADP-forming), EC 6.4.1.1
   pyruvate + ATP + bicarbonate <-> H(+) + oxaloacetate + ADP + phosphate  (intracellular)
   Genes: AFLA_112120
   KEGG R00344

31. phosphate:oxaloacetate carboxy-lyase (adding phosphate;phosphoenolpyruvate-forming), EC 4.1.1.31
   H(+) + oxaloacetate + phosphate <-> CO(2) + H2O + phosphoenolpyruvate  (intracellular)
   Genes: AFLA_036370
   KEGG R00345

32. pyruvate:ferredoxin 2-oxidoreductase (CoA-acetylating), EC 1.2.7.-, 1.2.7.1
   H(+) + CO(2) + reduced ferredoxin + acetyl-CoA(4-) <-> CoA + oxidized ferredoxin + pyruvate  (intracellular)
   Genes: AFLA_021960 or AFLA_035290 or AFLA_043110 or AFLA_076680 or AFLA_089210
   KEGG R01196

33. ATP:pyruvate 2-O-phosphotransferase, EC 2.7.1.40
   pyruvate + ATP <-> H(+) + ADP + phosphoenolpyruvate  (intracellular)
   Genes: AFLA_087900 or AFLA_006300
   KEGG R00200

34. NTP:pyruvate O2-phosphotransferase, EC 2.7.1.40
   pyruvate + ribonucleoside triphosphate <-> ribonucleoside diphosphate + phosphoenolpyruvate  (intracellular)
   Genes: AFLA_087900
   KEGG R02320

35. GTP:oxaloacetate carboxy-lyase (adding GTP;phosphoenolpyruvate-forming), EC 4.1.1.32
   H(+) + oxaloacetate + GTP <-> CO(2) + GDP(2-) + phosphoenolpyruvate  (intracellular)
   Genes: AFLA_036370
   KEGG R00431

36. ITP:oxaloacetate carboxy-lyase (adding ITP; phosphoenolpyruvate-forming), EC 4.1.1.32, 4.1.1.49
   H(+) + CO(2) + phosphoenolpyruvate + IDP <-> ITP(3-) + oxaloacetate  (intracellular)
   Genes: AFLA_036370
   KEGG R00726

37. oxaloacetate carboxy-lyase (pyruvate-forming), EC 1.1.1.38, 1.1.1.40, 4.1.1.-, 4.1.1.3
   H(+) + oxaloacetate <-> CO(2) + pyruvate  (intracellular)
   Genes: AFLA_112120
   KEGG R00217, R00219

38. Acetyl-CoA:formate C-acetyltransferase, EC 1.97.1.4, 2.3.1.54
   CoA + pyruvate <-> acetyl-CoA(4-) + formate  (intracellular)
   Genes: AFLA_021960 or AFLA_035290 or AFLA_043110 or AFLA_076680 or AFLA_089210
   KEGG R00212

39. Acetyl-CoA:carbon-dioxide ligase (ADP-forming), EC 6.4.1.2
   H(+) + malonyl-CoA(5-) + ADP + phosphate <-> acetyl-CoA(4-) + ATP + bicarbonate  (intracellular)
   Genes: AFLA_046360
   KEGG R00742

40. ATP:pyruvate,water phosphotransferase, EC 2.7.9.2
   H2O + pyruvate + ATP <-> 2 H(+) + AMP + phosphoenolpyruvate + phosphate  (intracellular)
   Genes: AFLA_087900
   KEGG R00199

Genes: AFLA_057740, AFLA_108790, AFLA_111070, AFLA_020040, AFLA_031570, AFLA_089560, AFLA_021960, AFLA_035290, AFLA_089210, AFLA_000930, AFLA_112640, AFLA_043110, AFLA_076680, AFLA_087900, AFLA_006300, AFLA_084130, AFLA_084140, AFLA_104010, AFLA_028090, AFLA_107590, AFLA_128600, AFLA_036370, AFLA_083880, AFLA_098290, AFLA_099990, AFLA_119870, AFLA_091270, AFLA_054750, AFLA_076710, AFLA_112120, AFLA_008310, AFLA_012160, AFLA_084660, AFLA_026530, AFLA_031910, AFLA_036660, AFLA_136660, AFLA_109930, AFLA_028110, AFLA_071670, AFLA_101000, AFLA_093910, AFLA_071570, AFLA_046740, AFLA_049390, AFLA_003700, AFLA_112920, AFLA_027070, AFLA_078380, AFLA_046360

Subsystem: Pyruvate metabolism